# RNA processing > pre-mRNA splicing > U2-type-intron-specific major spliceosome > U2 small nuclear ribonucleoprotein particle (snRNP) > pre-mRNA splicing factor (PHF5)

Organism: Setaria italica
Source: MapMan bin assignment (PLAZA 5.0)

Genes assigned to this bin (2):
- Seita.3G027600
- Seita.2G051100

Identifier: 16.2.1.2.5
Parent bin: RNA processing > pre-mRNA splicing > U2-type-intron-specific major spliceosome > U2 small nuclear ribonucleoprotein particle (snRNP)
